L-leucine biosynthesis

Organism: Cannabis sativa Purple Kush
Source: Csativa_pkCyc enzyme list, placed on PMN pathways by enzyme name (computationally predicted pathway/genome database)

Reactions in order:
1. acetyl-CoA + 3-methyl-2-oxobutanoate + H2O => (2S)-2-isopropylmalate + coenzyme A + H+ (EC 2.3.3.13; 2-ISOPROPYLMALATESYN-RXN)
   enzyme: 2-isopropylmalate synthase, encoded by PK16249.1
2. (2S)-2-isopropylmalate <=> 2-isopropylmaleate + H2O (EC 4.2.1.33; 3-ISOPROPYLMALISOM-RXN)
   enzyme: (2S)-2-isopropylmalate hydro-lyase (2-isopropylmaleate-forming), encoded by PK16479.1, PK21039.1, PK05933.1
3. 2-isopropylmaleate + H2O <=> (2R,3S)-3-isopropylmalate (EC 4.2.1.33; RXN-8991)
   enzyme: 3-isopropylmalate dehydratase, encoded by PK16479.1, PK21039.1, PK05933.1
4. (2R,3S)-3-isopropylmalate + NAD+ => (2S)-2-isopropyl-3-oxosuccinate + NADH + H+ (EC 1.1.1.85; 3-ISOPROPYLMALDEHYDROG-RXN)
   enzyme: 3-isopropylmalate dehydrogenase, encoded by PK09117.1
5. H+ + (2S)-2-isopropyl-3-oxosuccinate => 4-methyl-2-oxopentanoate + CO2 (RXN-7800; spontaneous)
6. L-glutamate + 4-methyl-2-oxopentanoate <=> L-leucine + 2-oxoglutarate (EC 2.6.1.6, 2.6.1.42; BRANCHED-CHAINAMINOTRANSFERLEU-RXN)
   enzyme: leucine transaminase, encoded by PK18780.1, PK10180.1, PK12482.1, PK09947.1, PK26367.1, PK20547.1, PK19100.1

Genes (12): PK16249.1, PK16479.1, PK21039.1, PK05933.1, PK09117.1, PK18780.1, PK10180.1, PK12482.1, PK09947.1, PK26367.1, PK20547.1, PK19100.1

Identifier: LEUSYN-PWY
Pathway class: L-leucine Biosynthesis
Part of: superpathway of branched chain amino acid biosynthesis
Linked pathways: 3-methyl-2-oxobutanoate -> L-valine biosynthesis
Evidence in the reference record: experimental

Summary (from the reference record of this pathway):
All three branched-chain amino acids, leucine, isoleucine and valine, are essential amino acids, which human and animals must obtain from their diet. The biosynthesis pathways in plants are largely inferred from microbial pathways. Valine and leucine are both derived from pyruvate. Their biosynthesis shares the same initial steps. On the other hand, isoleucine is derived from threonine. However, the isoleucine biosynthesis pathway is almost parallel to valine biosynthesis, except for its first step which involves a threonine deaminase. These two pathways share four common enzymes, each enzyme has dual substrate specificity. Many steps in the branched-chain amino acid biosynthesis pathways are commercially significant targets for herbicides. They include threonine deaminase, acetolactate synthase, and ketol-acid reductoisomerase. This pathway occurs in plastids.
